One subsystem of AGORA2 Moraxella bovoculi 22581, a genome-scale metabolic model of Moraxella bovoculi 22581, version 2.01: 126 reactions and 11 genes.
Reactions are grouped by the subsystem they have in other AGORA2 strains.

- 2-methylpropionyl-ACP,isobutyryl-ACP + H+ + Malonyl-[acyl-carrier protein] → 4-methyl-3-oxo-pentanoyl-ACP + acyl carrier protein + CO2 in the cytoplasm. 2-methylpropionyl-ACPmalonyl-[acyl-carrier-protein] C-acyltransferase (decarboxylating) (EC 2.3.1.41), encoded by AAX06_RS06305 and AAX06_RS00070.
- 4-methyl-3-oxo-pentanoyl-ACP + H+ + NADPH ⇌ 4-methyl-3-hydroxy-pentanoyl-ACP + NADP+ in the cytoplasm. 4-methyl-3-oxo-pentanoyl-ACPNADP+ oxidoreductase (EC 1.1.1.100), encoded by AAX06_RS02585 or AAX06_RS04275.
- 3-methylbutanoyl-ACP,isovaleryl-ACP + H+ + Malonyl-[acyl-carrier protein] → 5-methyl-3-oxo-hexanoyl-ACP + acyl carrier protein + CO2 in the cytoplasm. 3-methylbutanoyl-ACPmalonyl-[acyl-carrier-protein] C-acyltransferase (decarboxylating) (EC 2.3.1.41), encoded by AAX06_RS06305 and AAX06_RS00070.
- 5-methyl-3-oxo-hexanoyl-ACP + H+ + NADPH ⇌ 5-methyl-3-hydroxy-hexanoyl-ACP + NADP+ in the cytoplasm. 5-methyl-3-oxo-hexanoyl-ACPNADP+ oxidoreductase (EC 1.1.1.100), encoded by AAX06_RS04275 or AAX06_RS02585.
- 5-methyl-3-hydroxy-hexanoyl-ACP → 5-methyl-trans-hex-2-enoyl-ACP + H2O in the cytoplasm. 5-methyl-3-hydroxy-hexanoyl-ACP hydro-lyase (EC 4.2.1.59), no gene assigned.
- 5-methyl-trans-hex-2-enoyl-ACP + H+ + NADH → 5-methyl-hexanoyl-ACP + NAD+ in the cytoplasm. 5-methyl-trans-hex-2-enoyl-ACPNAD+ oxidoreductase (A-specific) (EC 1.3.1.9), encoded by AAX06_RS04450.
- 5-methyl-hexanoyl-ACP + H+ + Malonyl-[acyl-carrier protein] → 7-methyl-3-oxo-octanoyl-ACP + acyl carrier protein + CO2 in the cytoplasm. 5-methyl-hexanoyl-ACPmalonyl-[acyl-carrier-protein] C-acyltransferase (decarboxylating) (EC 2.3.1.41), encoded by AAX06_RS06305 and AAX06_RS00070.
- 7-methyl-3-oxo-octanoyl-ACP + H+ + NADPH ⇌ 7-methyl-3-hydroxy-octanoyl-ACP + NADP+ in the cytoplasm. 7-methyl-3-oxo-octanoyl-ACPNADP+ oxidoreductase (EC 1.1.1.100), encoded by AAX06_RS02585 or AAX06_RS04275.
- 7-methyl-3-hydroxy-octanoyl-ACP → 7-methyl-trans-oct-2-enoyl-ACP + H2O in the cytoplasm. 7-methyl-3-hydroxy-octanoyl-ACP hydro-lyase (EC 4.2.1.59), no gene assigned.
- 7-methyl-trans-oct-2-enoyl-ACP + H+ + NADH → 7-methyl-octanoyl-ACP + NAD+ in the cytoplasm. 7-methyl-trans-oct-2-enoyl-ACPNAD+ oxidoreductase (A-specific) (EC 1.3.1.9), encoded by AAX06_RS04450.
- 7-methyl-octanoyl-ACP + H+ + Malonyl-[acyl-carrier protein] → 9-methyl-3-oxo-decanoyl-ACP + acyl carrier protein + CO2 in the cytoplasm. 7-methyl-octanoyl-ACPmalonyl-[acyl-carrier-protein] C-acyltransferase (decarboxylating) (EC 2.3.1.41), encoded by AAX06_RS00070 and AAX06_RS06305.
- 9-methyl-3-oxo-decanoyl-ACP + H+ + NADPH ⇌ 9-methyl-3-hydroxy-decanoyl-ACP + NADP+ in the cytoplasm. 9-methyl-3-oxo-decanoyl-ACPNADP+ oxidoreductase (EC 1.1.1.100), encoded by AAX06_RS04275 or AAX06_RS02585.
- 9-methyl-3-hydroxy-decanoyl-ACP → 9-methyl-trans-dec-2-enoyl-ACP + H2O in the cytoplasm. 9-methyl-3-hydroxy-decanoyl-ACP hydro-lyase (EC 4.2.1.59), no gene assigned.
- 9-methyl-trans-dec-2-enoyl-ACP + H+ + NADH → 9-methyl-decanoyl-ACP + NAD+ in the cytoplasm. 9-methyl-trans-dec-2-enoyl-ACPNAD+ oxidoreductase (A-specific) (EC 1.3.1.9), encoded by AAX06_RS04450.
- 9-methyl-decanoyl-ACP + H+ + Malonyl-[acyl-carrier protein] → 11-methyl-3-oxo-dodecanoyl-ACP + acyl carrier protein + CO2 in the cytoplasm. 9-methyl-decanoyl-ACPmalonyl-[acyl-carrier-protein] C-acyltransferase (decarboxylating) (EC 2.3.1.41), encoded by AAX06_RS00070 and AAX06_RS06305.
- 11-methyl-3-oxo-dodecanoyl-ACP + H+ + NADPH ⇌ 11-methyl-3-hydroxy-dodecanoyl-ACP + NADP+ in the cytoplasm. 11-methyl-3-oxo-dodecanoyl-ACPNADP+ oxidoreductase (EC 1.1.1.100), encoded by AAX06_RS02585 or AAX06_RS04275.
- 11-methyl-3-hydroxy-dodecanoyl-ACP → 11-methyl-trans-dodec-2-enoyl-ACP + H2O in the cytoplasm. 11-methyl-3-hydroxy-dodecanoyl-ACP hydro-lyase (EC 4.2.1.59), no gene assigned.
- 11-methyl-trans-dodec-2-enoyl-ACP + H+ + NADH → 11-methyl-dodecanoyl-ACP + NAD+ in the cytoplasm. 11-methyl-trans-dodec-2-enoyl-ACPNAD+ oxidoreductase (A-specific) (EC 1.3.1.9), encoded by AAX06_RS04450.
- 11-methyl-dodecanoyl-ACP + H+ + Malonyl-[acyl-carrier protein] → 13-methyl-3-oxo-tetra-decanoyl-ACP + acyl carrier protein + CO2 in the cytoplasm. 11-methyl-dodecanoyl-ACPmalonyl-[acyl-carrier-protein] C-acyltransferase (decarboxylating) (EC 2.3.1.41), encoded by AAX06_RS00070 and AAX06_RS06305.
- 13-methyl-3-oxo-tetra-decanoyl-ACP + H+ + NADPH ⇌ 13-methyl-3-hydroxy-tetra-decanoyl-ACP + NADP+ in the cytoplasm. 13-methyl-3-oxo-tetra-decanoyl-ACPNADP+ oxidoreductase (EC 1.1.1.100), encoded by AAX06_RS02585 or AAX06_RS04275.
- 13-methyl-3-hydroxy-tetra-decanoyl-ACP → 13-methyl-trans-tetra-dec-2-enoyl-ACP + H2O in the cytoplasm. 13-methyl-3-hydroxy-tetra-decanoyl-ACP hydro-lyase (EC 4.2.1.59), no gene assigned.
- 13-methyl-trans-tetra-dec-2-enoyl-ACP + H+ + NADH → 13-methyl-tetra-decanoyl-ACP + NAD+ in the cytoplasm. 13-methyl-trans-tetra-dec-2-enoyl-ACPNAD+ oxidoreductase (A-specific) (EC 1.3.1.9), encoded by AAX06_RS04450.
- 13-methyl-tetra-decanoyl-ACP + H+ + Malonyl-[acyl-carrier protein] → 15-methyl-3-oxo-hexa-decanoyl-ACP + acyl carrier protein + CO2 in the cytoplasm. 13-methyl-tetra-decanoyl-ACPmalonyl-[acyl-carrier-protein] C-acyltransferase (decarboxylating) (EC 2.3.1.41), encoded by AAX06_RS00070 and AAX06_RS06305.
- 15-methyl-3-oxo-hexa-decanoyl-ACP + H+ + NADPH ⇌ 15-methyl-3-hydroxy-hexa-decanoyl-ACP + NADP+ in the cytoplasm. 15-methyl-3-oxo-hexa-decanoyl-ACPNADP+ oxidoreductase (EC 1.1.1.100), encoded by AAX06_RS02585 or AAX06_RS04275.
- 15-methyl-3-hydroxy-hexa-decanoyl-ACP → 15-methyl-trans-hexa-dec-2-enoyl-ACP + H2O in the cytoplasm. 15-methyl-3-hydroxy-hexa-decanoyl-ACP hydro-lyase (EC 4.2.1.59), no gene assigned.
- 15-methyl-trans-hexa-dec-2-enoyl-ACP + H+ + NADH → 15-methyl-hexa-decanoyl-ACP + NAD+ in the cytoplasm. 15-methyl-trans-hexa-dec-2-enoyl-ACPNAD+ oxidoreductase (A-specific) (EC 1.3.1.9), encoded by AAX06_RS04450.
- 2-methylbutanoyl-ACP,2-methylbutyryl-ACP + H+ + Malonyl-[acyl-carrier protein] → 4-methyl-3-oxo-hexanoyl-ACP + acyl carrier protein + CO2 in the cytoplasm. 4-methyl-3-oxo-hexanoyl-ACPmalonyl-[acyl-carrier-protein] C-acyltransferase (decarboxylating) (EC 2.3.1.41), encoded by AAX06_RS06305 and AAX06_RS00070.
- 4-methyl-3-oxo-hexanoyl-ACP + H+ + NADPH ⇌ 4-methyl-3-hydroxy-hexanoyl-ACP + NADP+ in the cytoplasm. 4-methyl-3-oxo-hexanoyl-ACPNADP+ oxidoreductase (EC 1.1.1.100), encoded by AAX06_RS04275 or AAX06_RS02585.
- 4-methyl-3-hydroxy-hexanoyl-ACP → 4-methyl-trans-hex-2-enoyl-ACP + H2O in the cytoplasm. 4-methyl-3-hydroxy-hexanoyl-ACP hydro-lyase (EC 4.2.1.59), no gene assigned.
- 4-methyl-trans-hex-2-enoyl-ACP + H+ + NADH → 4-methyl-hexanoyl-ACP + NAD+ in the cytoplasm. 4-methyl-trans-hex-2-enoyl-ACPNAD+ oxidoreductase (A-specific) (EC 1.3.1.9), encoded by AAX06_RS04450.
- 4-methyl-hexanoyl-ACP + H+ + Malonyl-[acyl-carrier protein] → 6-methyl-3-oxo-octanoyl-ACP + acyl carrier protein + CO2 in the cytoplasm. 4-methyl-hexanoyl-ACPmalonyl-[acyl-carrier-protein] C-acyltransferase (decarboxylating) (EC 2.3.1.41), encoded by AAX06_RS06305 and AAX06_RS00070.
- 6-methyl-3-oxo-octanoyl-ACP + H+ + NADPH ⇌ 6-methyl-3-hydroxy-octanoyl-ACP + NADP+ in the cytoplasm. 6-methyl-3-oxo-octanoyl-ACPNADP+ oxidoreductase (EC 1.1.1.100), encoded by AAX06_RS04275 or AAX06_RS02585.
- 6-methyl-3-hydroxy-octanoyl-ACP → 6-methyl-trans-oct-2-enoyl-ACP + H2O in the cytoplasm. 6-methyl-3-hydroxy-octanoyl-ACP hydro-lyase (EC 4.2.1.59), no gene assigned.
- 6-methyl-trans-oct-2-enoyl-ACP + H+ + NADH → 6-methyl-octanoyl-ACP + NAD+ in the cytoplasm. 6-methyl-trans-oct-2-enoyl-ACPNAD+ oxidoreductase (A-specific) (EC 1.3.1.9), encoded by AAX06_RS04450.
- 6-methyl-octanoyl-ACP + H+ + Malonyl-[acyl-carrier protein] → 8-methyl-3-oxo-decanoyl-ACP + acyl carrier protein + CO2 in the cytoplasm. 6-methyl-octanoyl-ACPmalonyl-[acyl-carrier-protein] C-acyltransferase (decarboxylating) (EC 2.3.1.41), encoded by AAX06_RS06305 and AAX06_RS00070.
- 8-methyl-3-oxo-decanoyl-ACP + H+ + NADPH ⇌ 8-methyl-3-hydroxy-decanoyl-ACP + NADP+ in the cytoplasm. 8-methyl-3-oxo-decanoyl-ACPNADP+ oxidoreductase (EC 1.1.1.100), encoded by AAX06_RS04275 or AAX06_RS02585.
- 8-methyl-3-hydroxy-decanoyl-ACP → 8-methyl-trans-dec-2-enoyl-ACP + H2O in the cytoplasm. 8-methyl-3-hydroxy-decanoyl-ACP hydro-lyase (EC 4.2.1.59), no gene assigned.
- 8-methyl-trans-dec-2-enoyl-ACP + H+ + NADH → 8-methyl-decanoyl-ACP + NAD+ in the cytoplasm. 8-methyl-trans-dec-2-enoyl-ACPNAD+ oxidoreductase (A-specific) (EC 1.3.1.9), encoded by AAX06_RS04450.
- 8-methyl-decanoyl-ACP + H+ + Malonyl-[acyl-carrier protein] → 10-methyl-3-oxo-dodecanoyl-ACP + acyl carrier protein + CO2 in the cytoplasm. 8-methyl-decanoyl-ACPmalonyl-[acyl-carrier-protein] C-acyltransferase (decarboxylating) (EC 2.3.1.41), encoded by AAX06_RS00070 and AAX06_RS06305.
- 10-methyl-3-oxo-dodecanoyl-ACP + H+ + NADPH ⇌ 10-methyl-3-hydroxy-dodecanoyl-ACP + NADP+ in the cytoplasm. 10-methyl-3-oxo-dodecanoyl-ACPNADP+ oxidoreductase (EC 1.1.1.100), encoded by AAX06_RS04275 or AAX06_RS02585.
- 10-methyl-3-hydroxy-dodecanoyl-ACP → 10-methyl-trans-dodec-2-enoyl-ACP + H2O in the cytoplasm. 10-methyl-3-hydroxy-dodecanoyl-ACP hydro-lyase (EC 4.2.1.59), no gene assigned.
- 10-methyl-trans-dodec-2-enoyl-ACP + H+ + NADH → 10-methyl-dodecanoyl-ACP + NAD+ in the cytoplasm. 10-methyl-trans-dodec-2-enoyl-ACPNAD+ oxidoreductase (A-specific) (EC 1.3.1.9), encoded by AAX06_RS04450.
- 10-methyl-dodecanoyl-ACP + H+ + Malonyl-[acyl-carrier protein] → 12-methyl-3-oxo-tetra-decanoyl-ACP + acyl carrier protein + CO2 in the cytoplasm. 10-methyl-dodecanoyl-ACPmalonyl-[acyl-carrier-protein] C-acyltransferase (decarboxylating) (EC 2.3.1.41), encoded by AAX06_RS06305 and AAX06_RS00070.
- 12-methyl-3-oxo-tetra-decanoyl-ACP + H+ + NADPH ⇌ 12-methyl-3-hydroxy-tetra-decanoyl-ACP + NADP+ in the cytoplasm. 12-methyl-3-oxo-tetra-decanoyl-ACPNADP+ oxidoreductase (EC 1.1.1.100), encoded by AAX06_RS04275 or AAX06_RS02585.
- 12-methyl-3-hydroxy-tetra-decanoyl-ACP → 12-methyl-trans-tetra-dec-2-enoyl-ACP + H2O in the cytoplasm. 12-methyl-3-hydroxy-tetra-decanoyl-ACP hydro-lyase (EC 4.2.1.59), no gene assigned.
- 12-methyl-trans-tetra-dec-2-enoyl-ACP + H+ + NADH → 12-methyl-tetra-decanoyl-ACP + NAD+ in the cytoplasm. 12-methyl-trans-tetra-dec-2-enoyl-ACPNAD+ oxidoreductase (A-specific) (EC 1.3.1.9), encoded by AAX06_RS04450.
- 12-methyl-tetra-decanoyl-ACP + H+ + Malonyl-[acyl-carrier protein] → 14-methyl-3-oxo-hexa-decanoyl-ACP + acyl carrier protein + CO2 in the cytoplasm. 12-methyl-tetra-decanoyl-ACPmalonyl-[acyl-carrier-protein] C-acyltransferase (decarboxylating) (EC 2.3.1.41), encoded by AAX06_RS06305 and AAX06_RS00070.
- 14-methyl-3-oxo-hexa-decanoyl-ACP + H+ + NADPH ⇌ 14-methyl-3-hydroxy-hexa-decanoyl-ACP + NADP+ in the cytoplasm. 14-methyl-3-oxo-hexa-decanoyl-ACPNADP+ oxidoreductase (EC 1.1.1.100), encoded by AAX06_RS04275 or AAX06_RS02585.
- 14-methyl-3-hydroxy-hexa-decanoyl-ACP → 14-methyl-trans-hexa-dec-2-enoyl-ACP + H2O in the cytoplasm. 14-methyl-3-hydroxy-hexa-decanoyl-ACP hydro-lyase (EC 4.2.1.59), no gene assigned.
- 14-methyl-trans-hexa-dec-2-enoyl-ACP + H+ + NADH → 14-methyl-hexa-decanoyl-ACP + NAD+ in the cytoplasm. 14-methyl-trans-hexa-dec-2-enoyl-ACPNAD+ oxidoreductase (A-specific) (EC 1.3.1.9), encoded by AAX06_RS04450.
- 10-methyl-trans-undec-2-enoyl-ACP + H+ + NADH → 10-methyl-undecanoyl-ACP + NAD+ in the cytoplasm. 10-methyl-trans-undec-2-enoyl-ACPNAD+ oxidoreductase (A-specific) (EC 1.3.1.9), encoded by AAX06_RS04450.
- 10-methyl-undecanoyl-ACP + H+ + Malonyl-[acyl-carrier protein] → 12-methyl-3-oxo-tridecanoyl-ACP + acyl carrier protein + CO2 in the cytoplasm. 10-methyl-undecanoyl-ACPmalonyl-[acyl-carrier-protein] C-acyltransferase (decarboxylating) (EC 2.3.1.41), encoded by AAX06_RS06305 and AAX06_RS00070.
- 12-methyl-3-oxo-tridecanoyl-ACP + H+ + NADPH ⇌ 12-methyl-3-hydroxy-tridecanoyl-ACP + NADP+ in the cytoplasm. 12-methyl-3-oxo-tridecanoyl-ACPNADP+ oxidoreductase (EC 1.1.1.100), encoded by AAX06_RS02585 or AAX06_RS04275.
- 12-methyl-trans-tridec-2-enoyl-ACP + H+ + NADH → 12-methyl-tridecanoyl-ACP + NAD+ in the cytoplasm. 12-methyl-trans-tridec-2-enoyl-ACPNAD+ oxidoreductase (A-specific) (EC 1.3.1.9), encoded by AAX06_RS04450.
- 12-methyl-tridecanoyl-ACP + H+ + Malonyl-[acyl-carrier protein] → 14-methyl-3-oxo-pentadecanoyl-ACP + acyl carrier protein + CO2 in the cytoplasm. 12-methyl-tridecanoyl-ACPmalonyl-[acyl-carrier-protein] C-acyltransferase (decarboxylating) (EC 2.3.1.41), encoded by AAX06_RS06305 and AAX06_RS00070.
- 14-methyl-3-oxo-pentadecanoyl-ACP + H+ + NADPH ⇌ 14-methyl-3-hydroxy-pentadecanoyl-ACP + NADP+ in the cytoplasm. 14-methyl-3-oxo-pentadecanoyl-ACPNADP+ oxidoreductase (EC 1.1.1.100), encoded by AAX06_RS04275 or AAX06_RS02585.
- 14-methyl-trans-pentadec-2-enoyl-ACP + H+ + NADH → 14-methyl-pentadecanoyl-ACP + NAD+ in the cytoplasm. 14-methyl-trans-pentadec-2-enoyl-ACPNAD+ oxidoreductase (A-specific) (EC 1.3.1.9), encoded by AAX06_RS04450.
- 4-methyl-trans-pent-2-enoyl-ACP + H+ + NADH → 4-methyl-pentanoyl-ACP + NAD+ in the cytoplasm. 4-methyl-trans-pent-2-enoyl-ACPNAD+ oxidoreductase (A-specific) (EC 1.3.1.9), encoded by AAX06_RS04450.
- 4-methyl-pentanoyl-ACP + H+ + Malonyl-[acyl-carrier protein] → 6-methyl-3-oxo-heptanoyl-ACP + acyl carrier protein + CO2 in the cytoplasm. 4-methyl-pentanoyl-ACPmalonyl-[acyl-carrier-protein] C-acyltransferase (decarboxylating) (EC 2.3.1.41), encoded by AAX06_RS00070 and AAX06_RS06305.
- 6-methyl-3-oxo-heptanoyl-ACP + H+ + NADPH ⇌ 6-methyl-3-hydroxy-heptanoyl-ACP + NADP+ in the cytoplasm. 6-methyl-3-oxo-heptanoyl-ACPNADP+ oxidoreductase (EC 1.1.1.100), encoded by AAX06_RS04275 or AAX06_RS02585.
- 6-methyl-trans-hept-2-enoyl-ACP + H+ + NADH → 6-methyl-heptanoyl-ACP + NAD+ in the cytoplasm. 6-methyl-trans-hept-2-enoyl-ACPNAD+ oxidoreductase (A-specific) (EC 1.3.1.9), encoded by AAX06_RS04450.
- 6-methyl-heptanoyl-ACP + H+ + Malonyl-[acyl-carrier protein] → 8-methyl-3-oxo-nonanoyl-ACP + acyl carrier protein + CO2 in the cytoplasm. 6-methyl-heptanoyl-ACPmalonyl-[acyl-carrier-protein] C-acyltransferase (decarboxylating) (EC 2.3.1.41), encoded by AAX06_RS00070 and AAX06_RS06305.
- 8-methyl-3-oxo-nonanoyl-ACP + H+ + NADPH ⇌ 8-methyl-3-hydroxy-nonanoyl-ACP + NADP+ in the cytoplasm. 8-methyl-3-oxo-nonanoyl-ACPNADP+ oxidoreductase (EC 1.1.1.100), encoded by AAX06_RS02585 or AAX06_RS04275.
- 8-methyl-trans-non-2-enoyl-ACP + H+ + NADH → 8-methyl-nonanoyl-ACP + NAD+ in the cytoplasm. 8-methyl-trans-non-2-enoyl-ACPNAD+ oxidoreductase (A-specific) (EC 1.3.1.9), encoded by AAX06_RS04450.
- 8-methyl-nonanoyl-ACP + H+ + Malonyl-[acyl-carrier protein] → 10-methyl-3-oxo-undecanoyl-ACP + acyl carrier protein + CO2 in the cytoplasm. 8-methyl-nonanoyl-ACPmalonyl-[acyl-carrier-protein] C-acyltransferase (decarboxylating) (EC 2.3.1.41), encoded by AAX06_RS00070 and AAX06_RS06305.
- 10-methyl-3-oxo-undecanoyl-ACP + H+ + NADPH ⇌ 10-methyl-3-hydroxy-undecanoyl-ACP + NADP+ in the cytoplasm. 10-methyl-3-oxo-undecanoyl-ACPNADP+ oxidoreductase (EC 1.1.1.100), encoded by AAX06_RS02585 or AAX06_RS04275.
- 2-Methylprop-2-enoyl-CoA + H2O → (S)-3-Hydroxyisobutyryl-CoA in the cytoplasm. 3-hydroxyacyl-CoA dehydratase (3-hydroxyisobutyryl-CoA) (EC 4.2.1.17), encoded by AAX06_RS00985 or AAX06_RS00450.
- 2-methylcrotonoyl-CoA(4-) + H2O ⇌ (2S,3S)-3-hydroxy-2-methylbutanoyl-CoA(4-) in the cytoplasm. 2-Methylprop-2-enoyl-CoA (2-Methylbut-2-enoyl-CoA) (EC 4.2.1.17), encoded by AAX06_RS00450 or AAX06_RS00985.
- (2S,3S)-3-hydroxy-2-methylbutanoyl-CoA(4-) + NAD+ ⇌ 2-methylacetoacetyl-CoA(4-) + H+ + NADH in the cytoplasm. 3-hydroxyacyl-CoA dehydrogenase (2-Methylacetoacetyl-CoA) (EC 1.1.1.35), encoded by AAX06_RS00450 and unknown gene.
- ATP + CoA + tetradecanoate (n-C14:0) → AMP + Diphosphate + Tetradecanoyl-CoA (n-C14:0CoA) in the cytoplasm. Fatty-Acid- Coenzyme A Ligase (Tetradecanoate) (EC 6.2.1.3), encoded by AAX06_RS11250 or AAX06_RS08605 or AAX06_RS08600.
- ATP + CoA + Hexadecanoate (n-C16:0) → AMP + Palmitoyl-CoA (n-C16:0CoA) + Diphosphate in the cytoplasm. C160 Fatty Acid Activation (EC 6.2.1.3), encoded by AAX06_RS08600 or AAX06_RS08605 or AAX06_RS11250.
- ATP + CoA + Hexadecenoate (n-C16:1) ⇌ AMP + Hexadecenoyl-CoA (n-C16:1CoA) + Diphosphate in the cytoplasm. Fatty-Acid- Coenzyme A Ligase (Hexadecenoate), encoded by AAX06_RS08605 or AAX06_RS08600 or AAX06_RS11250.
- ATP + CoA + octadecanoate (n-C18:0) → AMP + Diphosphate + Stearoyl-CoA (n-C18:0CoA) in the cytoplasm. C180 Fatty Acid Activation (EC 6.2.1.3), encoded by AAX06_RS08605 or AAX06_RS08600 or AAX06_RS11250.
- ATP + CoA + octadecenoate (n-C18:1) → AMP + Octadecenoyl-CoA (n-C18:1CoA) + Diphosphate in the cytoplasm. C181 Fatty Acid Activation (EC 6.2.1.3), encoded by AAX06_RS08600 or AAX06_RS08605 or AAX06_RS11250.
- ATP + CoA + Fatty acid (Anteiso-C15:0) ⇌ fa4coa,Anteiso-C15:0 CoA Anteisopentadecanoyl-CoA + AMP + Diphosphate in the cytoplasm. fatty-acid--CoA ligase (ANTEISO15) (EC 6.2.1.3), encoded by AAX06_RS08600 or AAX06_RS08605 or AAX06_RS11250.
- ATP + CoA + Fatty acid (Anteiso-C17:0) ⇌ fa12coa,Anteiso-C17:0 CoA Anteisoheptadecanoyl-CoA + AMP + Diphosphate in the cytoplasm. fatty-acid--CoA ligase (ANTEISO17) (EC 6.2.1.3), encoded by AAX06_RS08600 or AAX06_RS08605 or AAX06_RS11250.
- ATP + CoA + Fatty acid (Iso-C14:0) ⇌ AMP + fa1coa,Iso-C14:0 CoA Isotetradecanoyl-CoA + Diphosphate in the cytoplasm. fatty-acid--CoA ligase (ISO14) (EC 6.2.1.3), encoded by AAX06_RS08600 or AAX06_RS08605 or AAX06_RS11250.
- ATP + CoA + Fatty acid (Iso-C15:0) ⇌ AMP + fa3coa,Iso-C15:0 CoA Isopentadecanoyl-CoA + Diphosphate in the cytoplasm. fatty-acid--CoA ligase (ISO15) (EC 6.2.1.3), encoded by AAX06_RS11250 or AAX06_RS08605 or AAX06_RS08600.
- ATP + CoA + Fatty acid (iso-C16:0) ⇌ AMP + fa6coa,Iso-C16:0 CoA Isohexadecanoyl-CoA + Diphosphate in the cytoplasm. fatty-acid--CoA ligase (ISO16) (EC 6.2.1.3), encoded by AAX06_RS11250 or AAX06_RS08605 or AAX06_RS08600.
- ATP + CoA + Fatty acid (Iso-C17:0) ⇌ AMP + fa11coa, Iso-C17:0 CoA Isoheptadecanoyl-CoA + Diphosphate in the cytoplasm. fatty-acid--CoA ligase (ISO17) (EC 6.2.1.3), encoded by AAX06_RS08600 or AAX06_RS08605 or AAX06_RS11250.
- Acetoacetyl-CoA + H+ + NADH ⇌ (S)-3-hydroxybutanoyl-CoA(4-) + NAD+ in the cytoplasm. 3-hydroxyacyl-CoA dehydrogenase (acetoacetyl-CoA) (EC 1.1.1.35), encoded by unknown gene and AAX06_RS00450.
- (S)-3-hydroxybutanoyl-CoA(4-) ⇌ crotonoyl-CoA(4-) + H2O in the cytoplasm. 3-hydroxyacyl-CoA dehydratase (3-hydroxybutanoyl-CoA) (EC 4.2.1.17), encoded by AAX06_RS00985 or AAX06_RS00450.
- 3-Oxohexanoyl-CoA + H+ + NADH ⇌ (S)-3-Hydroxyhexanoyl-CoA + NAD+ in the cytoplasm. 3-hydroxyacyl-CoA dehydrogenase (3-oxohexanoyl-CoA) (EC 1.1.1.35), encoded by unknown gene and AAX06_RS00450.
- 3-Oxooctanoyl-CoA + H+ + NADH ⇌ (S)-3-Hydroxyoctanoyl-CoA + NAD+ in the cytoplasm. 3-hydroxyacyl-CoA dehydrogenase (3-oxooctanoyl-CoA) (EC 1.1.1.35), encoded by AAX06_RS00450 and unknown gene.
- (S)-3-Hydroxyoctanoyl-CoA ⇌ H2O + trans-Oct-2-enoyl-CoA in the cytoplasm. 3-hydroxyacyl-CoA dehydratase (3-hydroxyoctanoyl-CoA) (EC 4.2.1.17), encoded by AAX06_RS00450 or AAX06_RS00985.
- 3-Oxodecanoyl-CoA + H+ + NADH ⇌ (S)-3-Hydroxydecanoyl-CoA + NAD+ in the cytoplasm. 3-hydroxyacyl-CoA dehydrogenase (3-oxodecanoyl-CoA) (EC 1.1.1.35), encoded by AAX06_RS00450 and unknown gene.
- (S)-3-Hydroxydecanoyl-CoA ⇌ trans-Dec-2-enoyl-CoA + H2O in the cytoplasm. 3-hydroxyacyl-CoA dehydratase (3-hydroxydecanoyl-CoA) (EC 4.2.1.17), encoded by AAX06_RS00450 or AAX06_RS00985.
- 3-Oxododecanoyl-CoA + H+ + NADH ⇌ (S)-3-Hydroxydodecanoyl-CoA + NAD+ in the cytoplasm. 3-hydroxyacyl-CoA dehydrogenase (3-oxododecanoyl-CoA) (EC 1.1.1.35), encoded by AAX06_RS00450 and unknown gene.
- (S)-3-Hydroxydodecanoyl-CoA ⇌ trans-Dodec-2-enoyl-CoA + H2O in the cytoplasm. 3-hydroxyacyl-CoA dehydratase (3-hydroxydodecanoyl-CoA) (EC 4.2.1.17), encoded by AAX06_RS00450 or AAX06_RS00985.
- 3-Oxotetradecanoyl-CoA + H+ + NADH ⇌ (S)-3-Hydroxytetradecanoyl-CoA + NAD+ in the cytoplasm. 3-hydroxyacyl-CoA dehydrogenase (3-oxotetradecanoyl-CoA) (EC 1.1.1.35), encoded by unknown gene and AAX06_RS00450.
- (S)-3-Hydroxytetradecanoyl-CoA ⇌ H2O + trans-Tetradec-2-enoyl-CoA in the cytoplasm. 3-hydroxyacyl-CoA dehydratase (3-hydroxytetradecanoyl-CoA) (EC 4.2.1.17), encoded by AAX06_RS00985 or AAX06_RS00450.
- 3-oxopalmitoyl-CoA(4-) + H+ + NADH ⇌ (S)-3-Hydroxyhexadecanoyl-CoA + NAD+ in the cytoplasm. 3-hydroxyacyl-CoA dehydrogenase (3-oxohexadecanoyl-CoA) (EC 1.1.1.35), encoded by unknown gene and AAX06_RS00450.
- (S)-3-Hydroxyhexadecanoyl-CoA ⇌ H2O + trans-Hexadec-2-enoyl-CoA in the cytoplasm. 3-hydroxyacyl-CoA dehydratase (3-hydroxyhexadecanoyl-CoA) (EC 4.2.1.17), encoded by AAX06_RS00985 or AAX06_RS00450.
- (3S)-3-Hydroxyadipyl-CoA + NAD+ → H+ + NADH + 3-Oxoadipyl-CoA in the cytoplasm. 3-hydroxyadipyl-CoA dehydrogenase (NADH) (EC 1.1.1.35), encoded by AAX06_RS00450 and unknown gene.
- Acetyl-ACP + H+ + Malonyl-[acyl-carrier protein] → acyl carrier protein + Acetoacetyl-ACP + CO2 in the cytoplasm. beta-ketoacyl-ACP synthase (EC 2.3.1.41), encoded by (AAX06_RS00070 and AAX06_RS06305) or AAX06_RS02070.
- Acetoacetyl-ACP + H+ + NADPH ⇌ (3R)-3-Hydroxyacyl-[acyl-carrier protein] + NADP+ in the cytoplasm. 3-oxoacyl-[acyl-carrier-protein] reductase (n-C4:0) (EC 1.1.1.100), encoded by AAX06_RS04275 or AAX06_RS02585.
- (3R)-3-Hydroxyacyl-[acyl-carrier protein] → But-2-enoyl-[acyl-carrier protein] + H2O in the cytoplasm. 3-hydroxyacyl-[acyl-carrier-protein] dehydratase (n-C4:0) (EC 4.2.1.59), no gene assigned.
- But-2-enoyl-[acyl-carrier protein] + H+ + NADH → Butyryl-ACP (n-C4:0ACP) + NAD+ in the cytoplasm. enoyl-[acyl-carrier-protein] reductase (NADH) (n-C4:0) (EC 1.3.1.9), encoded by AAX06_RS04450.
- Butyryl-ACP (n-C4:0ACP) + H+ + Malonyl-[acyl-carrier protein] → 3-Oxohexanoyl-[acyl-carrier protein] + acyl carrier protein + CO2 in the cytoplasm. 3-oxoacyl-[acyl-carrier-protein] synthase (n-C6:0) (EC 2.3.1.41), encoded by (AAX06_RS06305 and AAX06_RS00070) or AAX06_RS02070.
- 3-Oxohexanoyl-[acyl-carrier protein] + H+ + NADPH ⇌ (R)-3-Hydroxyhexanoyl-[acyl-carrier protein] + NADP+ in the cytoplasm. 3-oxoacyl-[acyl-carrier-protein] reductase (n-C6:0) (EC 1.1.1.100), encoded by AAX06_RS02585 or AAX06_RS04275.
- (R)-3-Hydroxyhexanoyl-[acyl-carrier protein] → H2O + trans-Hex-2-enoyl-[acyl-carrier protein] in the cytoplasm. 3-hydroxyacyl-[acyl-carrier-protein] dehydratase (n-C6:0) (EC 4.2.1.59), no gene assigned.
- H+ + NADH + trans-Hex-2-enoyl-[acyl-carrier protein] → Hexanoyl-ACP (n-C6:0ACP) + NAD+ in the cytoplasm. enoyl-[acyl-carrier-protein] reductase (NADH) (n-C6:0) (EC 1.3.1.9), encoded by AAX06_RS04450.
- H+ + Hexanoyl-ACP (n-C6:0ACP) + Malonyl-[acyl-carrier protein] → 3-Oxooctanoyl-[acyl-carrier protein] + acyl carrier protein + CO2 in the cytoplasm. 3-oxoacyl-[acyl-carrier-protein] synthase (n-C8:0) (EC 2.3.1.41), encoded by (AAX06_RS06305 and AAX06_RS00070) or AAX06_RS02070.
- 3-Oxooctanoyl-[acyl-carrier protein] + H+ + NADPH ⇌ (R)-3-Hydroxyoctanoyl-[acyl-carrier protein] + NADP+ in the cytoplasm. 3-oxoacyl-[acyl-carrier-protein] reductase (n-C8:0) (EC 1.1.1.100), encoded by AAX06_RS04275 or AAX06_RS02585.
- (R)-3-Hydroxyoctanoyl-[acyl-carrier protein] → H2O + trans-Oct-2-enoyl-[acyl-carrier protein] in the cytoplasm. 3-hydroxyacyl-[acyl-carrier-protein] dehydratase (n-C8:0) (EC 4.2.1.59), no gene assigned.
- H+ + NADH + trans-Oct-2-enoyl-[acyl-carrier protein] → NAD+ + Octanoyl-ACP (n-C8:0ACP) in the cytoplasm. enoyl-[acyl-carrier-protein] reductase (NADH) (n-C8:0) (EC 1.3.1.9), encoded by AAX06_RS04450.
- H+ + Malonyl-[acyl-carrier protein] + Octanoyl-ACP (n-C8:0ACP) → 3-Oxodecanoyl-[acyl-carrier protein] + acyl carrier protein + CO2 in the cytoplasm. 3-oxoacyl-[acyl-carrier-protein] synthase (n-C10:0) (EC 2.3.1.41), encoded by (AAX06_RS06305 and AAX06_RS00070) or AAX06_RS02070.
- 3-Oxodecanoyl-[acyl-carrier protein] + H+ + NADPH ⇌ (R)-3-Hydroxydecanoyl-[acyl-carrier protein] + NADP+ in the cytoplasm. 3-oxoacyl-[acyl-carrier-protein] reductase (n-C10:0) (EC 1.1.1.100), encoded by AAX06_RS02585 or AAX06_RS04275.
- (R)-3-Hydroxydecanoyl-[acyl-carrier protein] → H2O + trans-Dec-2-enoyl-[acyl-carrier protein] in the cytoplasm. 3-hydroxyacyl-[acyl-carrier-protein] dehydratase (n-C10:0) (EC 4.2.1.59), no gene assigned.
- H+ + NADH + trans-Dec-2-enoyl-[acyl-carrier protein] → Decanoyl-ACP (n-C10:0ACP) + NAD+ in the cytoplasm. enoyl-[acyl-carrier-protein] reductase (NADH) (n-C10:0) (EC 1.3.1.9), encoded by AAX06_RS04450.
- Decanoyl-ACP (n-C10:0ACP) + H+ + Malonyl-[acyl-carrier protein] → 3-Oxododecanoyl-[acyl-carrier protein] + acyl carrier protein + CO2 in the cytoplasm. 3-oxoacyl-[acyl-carrier-protein] synthase (n-C12:0) (EC 2.3.1.41), encoded by (AAX06_RS06305 and AAX06_RS00070) or AAX06_RS02070.
- 3-Oxododecanoyl-[acyl-carrier protein] + H+ + NADPH ⇌ (R)-3-Hydroxydodecanoyl-[acyl-carrier protein] + NADP+ in the cytoplasm. 3-oxoacyl-[acyl-carrier-protein] reductase (n-C12:0) (EC 1.1.1.100), encoded by AAX06_RS02585 or AAX06_RS04275.
- (R)-3-Hydroxydodecanoyl-[acyl-carrier protein] → H2O + trans-Dodec-2-enoyl-[acyl-carrier protein] in the cytoplasm. 3-hydroxyacyl-[acyl-carrier-protein] dehydratase (n-C12:0) (EC 4.2.1.59), no gene assigned.
- H+ + NADH + trans-Dodec-2-enoyl-[acyl-carrier protein] → Dodecanoyl-ACP (n-C12:0ACP) + NAD+ in the cytoplasm. enoyl-[acyl-carrier-protein] reductase (NADH) (n-C12:0) (EC 1.3.1.9), encoded by AAX06_RS04450.
- Dodecanoyl-ACP (n-C12:0ACP) + H+ + Malonyl-[acyl-carrier protein] → 3-Oxotetradecanoyl-[acyl-carrier protein] + acyl carrier protein + CO2 in the cytoplasm. 3-oxoacyl-[acyl-carrier-protein] synthase (n-C14:0) (EC 2.3.1.41), encoded by (AAX06_RS00070 and AAX06_RS06305) or AAX06_RS02070.
- 3-Oxotetradecanoyl-[acyl-carrier protein] + H+ + NADPH ⇌ (R)-3-Hydroxytetradecanoyl-[acyl-carrier protein] + NADP+ in the cytoplasm. 3-oxoacyl-[acyl-carrier-protein] reductase (n-C14:0) (EC 1.1.1.100), encoded by AAX06_RS04275 or AAX06_RS02585.
- (R)-3-Hydroxytetradecanoyl-[acyl-carrier protein] → H2O + trans-Tetradec-2-enoyl-[acyl-carrier protein] in the cytoplasm. 3-hydroxyacyl-[acyl-carrier-protein] dehydratase (n-C14:0) (EC 4.2.1.59), no gene assigned.
- H+ + NADH + trans-Tetradec-2-enoyl-[acyl-carrier protein] → Myristoyl-ACP (n-C14:0ACP) + NAD+ in the cytoplasm. enoyl-[acyl-carrier-protein] reductase (NADH) (n-C14:0) (EC 1.3.1.9), encoded by AAX06_RS04450.
- H+ + Malonyl-[acyl-carrier protein] + Myristoyl-ACP (n-C14:0ACP) → 3-Oxohexadecanoyl-[acyl-carrier protein] + acyl carrier protein + CO2 in the cytoplasm. 3-oxoacyl-[acyl-carrier-protein] synthase (n-C16:0) (EC 2.3.1.41), encoded by (AAX06_RS06305 and AAX06_RS00070) or AAX06_RS02070.
- 3-Oxohexadecanoyl-[acyl-carrier protein] + H+ + NADPH ⇌ R-3-hydroxypalmitoyl-[acyl-carrier protein] + NADP+ in the cytoplasm. 3-oxoacyl-[acyl-carrier-protein] reductase (n-C16:0) (EC 1.1.1.100), encoded by AAX06_RS04275 or AAX06_RS02585.
- R-3-hydroxypalmitoyl-[acyl-carrier protein] → H2O + trans-Hexadec-2-enoyl-[acyl-carrier protein] in the cytoplasm. 3-hydroxyacyl-[acyl-carrier-protein] dehydratase (n-C16:0) (EC 4.2.1.59), no gene assigned.
- H+ + NADH + trans-Hexadec-2-enoyl-[acyl-carrier protein] → NAD+ + Palmitoyl-ACP (n-C16:0ACP) in the cytoplasm. enoyl-[acyl-carrier-protein] reductase (NADH) (n-C16:0) (EC 1.3.1.9), encoded by AAX06_RS04450.
- H+ + Malonyl-[acyl-carrier protein] + Palmitoyl-ACP (n-C16:0ACP) → 3-Oxooctadecanoyl-[acyl-carrier protein] + acyl carrier protein + CO2 in the cytoplasm. 3-oxoacyl-[acyl-carrier-protein] synthase (n-C18:0) (EC 2.3.1.41), encoded by AAX06_RS06305 and AAX06_RS00070.
- 3-Oxooctadecanoyl-[acyl-carrier protein] + H+ + NADPH ⇌ (R)-3-Hydroxyoctadecanoyl-[acyl-carrier protein] + NADP+ in the cytoplasm. 3-oxoacyl-[acyl-carrier-protein] reductase (n-C18:0) (EC 1.1.1.100), encoded by AAX06_RS02585 or AAX06_RS04275.
- (R)-3-Hydroxyoctadecanoyl-[acyl-carrier protein] → H2O + trans-octadec-2-enoyl-[acyl-carrier protein] in the cytoplasm. 3-hydroxyacyl-[acyl-carrier-protein] dehydratase (n-C18:0) (EC 4.2.1.59), no gene assigned.
- H+ + NADH + trans-octadec-2-enoyl-[acyl-carrier protein] → NAD+ + Octadecanoyl-ACP (n-C18:0ACP) in the cytoplasm. enoyl-[acyl-carrier-protein] reductase (NADH) (n-C18:0) (EC 1.3.1.9), encoded by AAX06_RS04450.

Subsystem: Fatty acid synthesis